GMP biosynthesis via salvage pathway in Zobellella denitrificans

Class: Purine metabolism. Proteins placed by automatic annotation (unreviewed entries).

Sub-pathway: GMP from guanine
Step 1 of 1: hypoxanthine phosphoribosyltransferase (EC 2.4.2.8); xanthine phosphoribosyltransferase (EC 2.4.2.22). Genes: gpt (AN401_13730, A0A231N368)
  GMP + diphosphate = guanine + 5-phospho-alpha-D-ribose 1-diphosphate [RHEA:25424]
  IMP + diphosphate = hypoxanthine + 5-phospho-alpha-D-ribose 1-diphosphate [RHEA:17973]
  XMP + diphosphate = xanthine + 5-phospho-alpha-D-ribose 1-diphosphate [RHEA:10800]

Not placed at a step:
Member: inosine kinase (EC 2.7.1.73). Genes: gsk (AN401_17225, A0A291HT94)
  inosine + ATP = IMP + ADP + H(+) [RHEA:21140]
  guanosine + ATP = GMP + ADP + H(+) [RHEA:27710]
